Organism: Nocardioides szechwanensis. Proteins placed by automatic annotation (unreviewed entries).

Sub-pathway: sulfite from sulfate
Step 2 of 3: adenylyl-sulfate kinase (EC 2.7.1.25). Genes: cysC (SAMN05192576_2191, A0A1H0BP98)
  adenosine 5'-phosphosulfate + ATP = 3'-phosphoadenylyl sulfate + ADP + H(+) [RHEA:24152]

Pathway: hydrogen sulfide biosynthesis (sulfur metabolism) in Nocardioides szechwanensis.
